Organism: Micromonas commoda
Source: MapMan bin assignment (PLAZA 5.0)

Genes assigned to this bin (1):
- MCO11G207

MapMan bin: RNA processing > RNA modification > tRNA methylation > TRM7-TRM732/TRM734 tRNA cytidine/guanosine-methyltransferase complex > component TRM732
Identifier: 16.5.7.2.2
Parent bin: RNA processing > RNA modification > tRNA methylation > TRM7-TRM732/TRM734 tRNA cytidine/guanosine-methyltransferase complex
